L-methionine biosynthesis via salvage pathway in Azospirillum doebereinerae

Class: Amino-acid biosynthesis. Proteins placed by automatic annotation (unreviewed entries).

Sub-pathway: S-methyl-5-thio-alpha-D-ribose 1-phosphate from S-methyl-5'-thioadenosine (phosphorylase route)
Step 1 of 1: S-methyl-5'-thioadenosine phosphorylase (EC 2.4.2.28). Genes: mtnP (EJ913_00625, A0A3S0XQU4)
  S-methyl-5'-thioadenosine + phosphate = 5-(methylsulfanyl)-alpha-D-ribose 1-phosphate + adenine [RHEA:11852]

Sub-pathway: L-methionine from S-methyl-5-thio-alpha-D-ribose 1-phosphate
Step 1 of 6: S-methyl-5-thioribose-1-phosphate isomerase (EC 5.3.1.23). Genes: mtnA (EJ913_24725, A0A3S0UYP3)
  5-(methylsulfanyl)-alpha-D-ribose 1-phosphate = 5-(methylsulfanyl)-D-ribulose 1-phosphate [RHEA:19989]
  5-deoxy-alpha-D-ribose 1-phosphate = 5-deoxy-D-ribulose 1-phosphate [RHEA:61296]
Step 5 of 6: acireductone dioxygenase (Fe(2+)-requiring) (EC 1.13.11.54); acireductone dioxygenase (Ni(2+)-requiring) (EC 1.13.11.53). Genes: mtnD (EJ913_10410, A0A433JAR0)
  1,2-dihydroxy-5-(methylsulfanyl)pent-1-en-3-one + O2 = 4-methylsulfanyl-2-oxobutanoate + formate + 2 H(+) [RHEA:24504]
  1,2-dihydroxy-5-(methylsulfanyl)pent-1-en-3-one + O2 = 3-(methylsulfanyl)propanoate + CO + formate + 2 H(+) [RHEA:14161]
